Pathway: Valine, leucine and isoleucine degradation - Paraburkholderia largidicola
KEGG pathway plad00280
Organism: Paraburkholderia largidicola (Prokaryotes > Bacteria > Betaproteobacteria > Paraburkholderia)
Projected from a reference pathway through KEGG orthologs, so not all of it need apply to this organism.
Only part of this genome's gene assignments is listed here.
Class: Metabolism > Amino acid metabolism

## Leucine degradation, leucine => acetoacetate + acetyl-CoA (module M00036, partly present)
1. L-Leucine <=> 4-Methyl-2-oxopentanoate. L-Leucine + 2-Oxoglutarate <=> 4-Methyl-2-oxopentanoate + L-Glutamate (R01090, EC 2.6.1.42). Catalysed by branched-chain amino acid aminotransferase: ilvE (PPGU16_04910).
2. 4-Methyl-2-oxopentanoate + Enzyme N6-(lipoyl)lysine => [Dihydrolipoyllysine-residue (2-methylpropanoyl)transferase] S-(3-methylbutanoyl)dihydrolipoyllysine. Reaction R07601 then R07602.
3. [Dihydrolipoyllysine-residue (2-methylpropanoyl)transferase] S-(3-methylbutanoyl)dihydrolipoyllysine => 3-Methylbutanoyl-CoA + Enzyme N6-(dihydrolipoyl)lysine. Reaction R04097.
4. Enzyme N6-(dihydrolipoyl)lysine => Enzyme N6-(lipoyl)lysine. Enzyme N6-(dihydrolipoyl)lysine + NAD+ <=> Enzyme N6-(lipoyl)lysine + NADH + H+ (R07618, EC 1.8.1.4). Catalysed by dihydrolipoyl dehydrogenase: PPGU16_11360.
5. From the product of step 3: 3-Methylbutanoyl-CoA => 3-Methylcrotonyl-CoA. 3-Methylbutanoyl-CoA + FAD <=> 3-Methylcrotonyl-CoA + FADH2 (R04095, EC 1.3.8.7). Catalysed by acyl-CoA dehydrogenase: PPGU16_21900, fadE2 (PPGU16_56800).
6. 3-Methylcrotonyl-CoA => 3-Methylglutaconyl-CoA. ATP + 3-Methylcrotonyl-CoA + HCO3- <=> ADP + Orthophosphate + 3-Methylglutaconyl-CoA (R04138, EC 6.4.1.4). Catalysed by 3-methylcrotonyl-CoA carboxylase alpha subunit: PPGU16_41780.
7. 3-Methylglutaconyl-CoA <=> (S)-3-Hydroxy-3-methylglutaryl-CoA. Reaction R02085.
8. (S)-3-Hydroxy-3-methylglutaryl-CoA => Acetoacetate. (S)-3-Hydroxy-3-methylglutaryl-CoA <=> Acetyl-CoA + Acetoacetate (R01360, EC 4.1.3.4). Catalysed by hydroxymethylglutaryl-CoA lyase: PPGU16_49940, PPGU16_72850.

## Further reactions
- (R)-Methylmalonyl-CoA <=> Succinyl-CoA (R00833, EC 5.4.99.2). Catalysed by methylmalonyl-CoA mutase: mutA (PPGU16_66630).
- (S)-2-Methylbutanoyl-CoA => 2-Methylbut-2-enoyl-CoA. (S)-2-Methylbutanoyl-CoA + Acceptor <=> 2-Methylbut-2-enoyl-CoA + Reduced acceptor (R03172, EC 1.3.8.7). Catalysed by acyl-CoA dehydrogenase: PPGU16_21900, fadE2.
- 2-Methylbut-2-enoyl-CoA => (2S,3S)-3-Hydroxy-2-methylbutanoyl-CoA. (2S,3S)-3-Hydroxy-2-methylbutanoyl-CoA <=> 2-Methylbut-2-enoyl-CoA + H2O (R04204, EC 4.2.1.17). Catalysed by enoyl-CoA hydratase: paaF (PPGU16_28330), fadB_1 (PPGU16_39910).
- Acetyl-CoA <=> Acetoacetyl-CoA. 2 Acetyl-CoA <=> CoA + Acetoacetyl-CoA (R00238, EC 2.3.1.9). Catalysed by acetyl-CoA C-acetyltransferase: thlA (PPGU16_45400).
- 2-Methylpropanoyl-CoA => 2-Methylprop-2-enoyl-CoA. 2-Methylpropanoyl-CoA + Acceptor <=> 2-Methylprop-2-enoyl-CoA + Reduced acceptor (R02661, EC 1.3.8.7). Catalysed by acyl-CoA dehydrogenase: PPGU16_21900, fadE2.
- 2-Methylprop-2-enoyl-CoA => (S)-3-Hydroxyisobutyryl-CoA. 2-Methylprop-2-enoyl-CoA + H2O <=> (S)-3-Hydroxyisobutyryl-CoA (R04224, EC 4.2.1.17). Catalysed by enoyl-CoA hydratase: paaF, fadB_1.
- (S)-3-Hydroxyisobutyrate <=> (S)-Methylmalonate semialdehyde. (S)-3-Hydroxyisobutyrate + NAD+ <=> (S)-Methylmalonate semialdehyde + NADH + H+ (R05066, EC 1.1.1.31). Catalysed by 3-hydroxyisobutyrate dehydrogenase: mmsB (PPGU16_41080), garR (PPGU16_66240).
- (S)-Methylmalonate semialdehyde => Methylmalonate. (S)-Methylmalonate semialdehyde + NAD+ + H2O <=> Methylmalonate + NADH + H+ (R03869, EC 1.2.1.3). Catalysed by aldehyde dehydrogenase (NAD+): PPGU16_56650, PPGU16_72570.
- 3-Methylcrotonyl-CoA <=> 3-Hydroxyisovaleryl-CoA. 3-Hydroxyisovaleryl-CoA <=> 3-Methylcrotonyl-CoA + H2O (R04137, EC 4.2.1.17). Catalysed by enoyl-CoA hydratase: paaF, fadB_1.
- Acetoacetate <=> Acetoacetyl-CoA. Succinyl-CoA + Acetoacetate <=> Succinate + Acetoacetyl-CoA (R00410, EC 2.8.3.5). Catalysed by 3-oxoacid CoA-transferase subunit A: PPGU16_10380.
- L-Valine <=> 3-Methyl-2-oxobutanoic acid. L-Valine + 2-Oxoglutarate <=> 3-Methyl-2-oxobutanoic acid + L-Glutamate (R01214, EC 2.6.1.42). Catalysed by branched-chain amino acid aminotransferase: ilvE.
- 2-Methyl-3-oxopropanoate => Propanoyl-CoA. 2-Methyl-3-oxopropanoate + CoA + NAD+ <=> Propanoyl-CoA + CO2 + NADH + H+ (R00922, EC 1.2.1.27). Catalysed by malonate-semialdehyde dehydrogenase (acetylating) / methylmalonate-semialdehyde dehydrogenase: mmsA-1_1 (PPGU16_32430), mmsA_1 (PPGU16_41090), mmsA-1_2 (PPGU16_63370), mmsA_2 (PPGU16_65180).
- L-Isoleucine <=> (S)-3-Methyl-2-oxopentanoic acid. L-Isoleucine + 2-Oxoglutarate <=> (S)-3-Methyl-2-oxopentanoic acid + L-Glutamate (R02199, EC 2.6.1.42). Catalysed by branched-chain amino acid aminotransferase: ilvE.
